Carbohydrate-active enzymes of one genome, by CAZy family (locus or protein name [GenBank protein]).
Glycoside Hydrolases (GH) in 57 proteins; GlycosylTransferases (GT) in 43 proteins; Carbohydrate Esterases (CE) in 4 proteins; Carbohydrate-Binding Modules (CBM) in 8 proteins

GH1 (4): CfB38_1240 [ANZ86163.1]; CfB38_0767 [ANZ85696.1]; CfB38_0042 [ANZ84971.1]; CfB38_0951 [ANZ85879.1]
GH2 (2): CfB38_0594 (EbgA) [ANZ85523.1]; CfB38_3834 (LacZ) [ANZ88738.1]
GH3 (2): CfB38_3083 [ANZ87997.1]; CfB38_1568 [ANZ86489.1]
GH4 (3): CfB38_0014 [ANZ84943.1]; CfB38_2957 [ANZ87872.1]; CfB38_4498 [ANZ89396.1]
GH5 (1): CfB38_4319 [ANZ89219.1]
GH13 (4): CfB38_2329 [ANZ87250.1]; CfB38_0165 (MalS) [ANZ85094.1]; CfB38_1845 [ANZ86766.1]; CfB38_4283 [ANZ89183.1]
GH18 (1): CfB38_2998 [ANZ87913.1]
GH19 (4): CfB38_1887 [ANZ86808.1]; CfB38_1070 [ANZ85996.1]; CfB38_2017 [ANZ86938.1]; CfB38_1718 [ANZ86639.1]
GH23 (5): CfB38_7018 [ANZ90210.1]; CfB38_2208 (EmtA) [ANZ87129.1]; CfB38_1172 [ANZ86096.1]; CfB38_0711 (MltC) [ANZ85640.1]; CfB38_4170 [ANZ89071.1]
GH23+CBM50+CBM50 (1): CfB38_3941 (MltD) [ANZ88843.1]
GH24 (2): CfB38_2114 [ANZ87035.1]; CfB38_0215 [ANZ85144.1]
GH31 (3): CfB38_0075 [ANZ85004.1]; CfB38_4144 [ANZ89045.1]; CfB38_4765 [ANZ89663.1]
GH37 (2): CfB38_2217 (TreA) [ANZ87138.1]; CfB38_0218 (TreF) [ANZ85147.1]
GH43 (1): CfB38_4052 [ANZ88953.1]
GH63 (1): CfB38_0590 [ANZ85519.1]
GH65 (1): CfB38_2336 [ANZ87257.1]
GH73 (1): CfB38_3154 (FlgJ) [ANZ88067.1]
GH77 (1): CfB38_0296 (MalQ) [ANZ85225.1]
GH88 (1): CfB38_0667 [ANZ85596.1]
GH102 (1): CfB38_0851 (MltA) [ANZ85780.1]
GH103 (1): CfB38_0966 [ANZ85894.1]
GH104 (1): CfB38_2832 [ANZ87748.1]
GH105 (1): CfB38_1983 [ANZ86904.1]
GH127 (1): CfB38_0151 [ANZ85080.1]
GH154 (1): CfB38_0665 [ANZ85594.1]
GH186 (2): CfB38_3186 (MdoG) [ANZ88099.1]; CfB38_2400 (MdoD) [ANZ87321.1]
GHnc (5): CfB38_0166 [ANZ85095.1]; CfB38_5043 [ANZ89845.1]; CfB38_6029 [ANZ89943.1]; CfB38_0024 [ANZ84953.1]; CfB38_3137 [ANZ88050.1]
GT2 (8): CfB38_1643 [ANZ86564.1]; CfB38_0118 [ANZ85047.1]; CfB38_1453 [ANZ86374.1]; CfB38_1639 [ANZ86560.1]; CfB38_1026 [ANZ85954.1]; CfB38_3185 [ANZ88098.1]; CfB38_0804 [ANZ85733.1]; CfB38_1663 [ANZ86584.1]
GT2+GT25 (1): CfB38_3907 [ANZ88810.1]
GT4 (8): CfB38_1654 [ANZ86575.1]; CfB38_1665 [ANZ86586.1]; CfB38_0108 (fragment) [ANZ85037.1]; CfB38_1666 [ANZ86587.1]; CfB38_1028 [ANZ85956.1]; CfB38_0106 [ANZ85035.1]; CfB38_1648 [ANZ86569.1]; CfB38_1027 [ANZ85955.1]
GT5 (1): CfB38_0285 (GlgA) [ANZ85214.1]
GT8 (2): CfB38_0110 [ANZ85039.1]; CfB38_0109 [ANZ85038.1]
GT9 (3): CfB38_0105 [ANZ85034.1]; CfB38_0114 [ANZ85043.1]; CfB38_0113 [ANZ85042.1]
GT19 (1): CfB38_3965 (LpxB) [ANZ88867.1]
GT20 (1): CfB38_1965 [ANZ86886.1]
GT25 (1): CfB38_0111 [ANZ85040.1]
GT26 (1): CfB38_4833 [ANZ89731.1]
GT28 (1): CfB38_4072 (MurG) [ANZ88973.1]
GT30 (1): CfB38_0104 [ANZ85033.1]
GT35 (2): CfB38_0295 [ANZ85224.1]; CfB38_0286 [ANZ85215.1]
GT51 (4): CfB38_0478 (MtgA) [ANZ85407.1]; CfB38_0318 (MrcA) [ANZ85247.1]; CfB38_1215 [ANZ86139.1]; CfB38_4002 (MrcB) [ANZ88903.1]
GT56 (1): CfB38_4835 [ANZ89733.1]
GT83 (1): CfB38_1450 (ArnT) [ANZ86371.1]
GT119 (2): CfB38_4073 [ANZ88974.1]; CfB38_3537 [ANZ88448.1]
GT120 (1): CfB38_4834 [ANZ89732.1]
GT121 (1): CfB38_0112 [ANZ85041.1]
GTnc (1): CfB38_1641 [ANZ86562.1]
CE4+GH153 (1): CfB38_0803 (PgaB) [ANZ85732.1]
CE8 (1): CfB38_3418 [ANZ88330.1]
CE9 (1): CfB38_3511 (NagA) [ANZ88422.1]
CE11 (1): CfB38_4066 (LpxC) [ANZ88967.1]
CBM34+GH13 (1): CfB38_3769 [ANZ88675.1]
CBM48+GH13 (2): CfB38_0282 [ANZ85211.1]; CfB38_0283 [ANZ85212.1]
CBM50 (4): CfB38_2063 [ANZ86984.1]; CfB38_0781 [ANZ85710.1]; CfB38_0999 [ANZ85927.1]; CfB38_0912 (NlpD) [ANZ85841.1]

Together, these records describe Citrobacter freundii B38.